L-proline degradation into L-glutamate in Avrilella dinanensis

Class: Amino-acid degradation. Proteins placed by automatic annotation (unreviewed entries).

Sub-pathway: L-glutamate from L-proline
Step 2 of 2: L-glutamate gamma-semialdehyde dehydrogenase (EC 1.2.1.88). Genes: pruA (CDL10_10595, A0A2M9R7X0)
  L-glutamate 5-semialdehyde + NAD(+) + H2O = L-glutamate + NADH + 2 H(+) [RHEA:30235]
